A KEGG organism pathway
Organism: Streptomyces albus (Prokaryotes > Bacteria > Actinomycetota > Streptomyces)
Genes are placed on KEGG's reference pathway by orthology. The organism may not use every step.

[Genes]
- SLNWT_1660: ribonuclease III [K03685; EC 3.1.26.3]
- SLNWT_2350: oligoribonuclease [K13288; EC 3.1.-.-]

This pathway is Ribosome biogenesis in eukaryotes - Streptomyces albus.
KEGG pathway sals03008
Class: Genetic Information Processing > Translation
